Organism: Sphingomonas jatrophae. Proteins placed by automatic annotation (unreviewed entries).

Sub-pathway: chorismate from D-erythrose 4-phosphate and phosphoenolpyruvate
Step 2 of 7: 3-dehydroquinate synthase (EC 4.2.3.4). Genes: aroB (SAMN05192580_0795, A0A1I6JSP3)
  7-phospho-2-dehydro-3-deoxy-D-arabino-heptonate = 3-dehydroquinate + phosphate [RHEA:21968]
Step 3 of 7: 3-dehydroquinate dehydratase (EC 4.2.1.10). Genes: aroQ (SAMN05192580_1466, A0A1I6K985)
  3-dehydroquinate = 3-dehydroshikimate + H2O [RHEA:21096]
Step 4 of 7: shikimate dehydrogenase (NADP(+)) (EC 1.1.1.25). Genes: aroE (SAMN05192580_3051, A0A1I6LNY3)
  shikimate + NADP(+) = 3-dehydroshikimate + NADPH + H(+) [RHEA:17737]
Step 5 of 7: shikimate kinase (EC 2.7.1.71). Genes: aroK (SAMN05192580_0794, A0A1I6JSQ2)
  shikimate + ATP = 3-phosphoshikimate + ADP + H(+) [RHEA:13121]
Step 6 of 7: 3-phosphoshikimate 1-carboxyvinyltransferase (EC 2.5.1.19). Genes: aroA (SAMN05192580_1189, A0A1I6K194)
  3-phosphoshikimate + phosphoenolpyruvate = 5-O-(1-carboxyvinyl)-3-phosphoshikimate + phosphate [RHEA:21256]
Step 7 of 7: chorismate synthase (EC 4.2.3.5). Genes: aroC (SAMN05192580_1955, A0A1I6KZ15)
  5-O-(1-carboxyvinyl)-3-phosphoshikimate = chorismate + phosphate [RHEA:21020]

Pathway: chorismate biosynthesis (metabolic intermediate biosynthesis) in Sphingomonas jatrophae.
